EMBL GEMs Acinetobacter towneri DSM 14962 CIP 107472: Nucleotide Salvage Pathway
Organism: Acinetobacter towneri DSM 14962 CIP 107472
81 reactions and 50 genes.
The model file names no subsystems; reactions are grouped by the subsystem or pathway that their identifiers have in BiGG, VMH, KEGG or MetaCyc, so a group may be only a fragment of its pathway.

1. 3'-nucleotidase (CMP) (periplasm), EC 3.1.3.6
   3'-cmp + H2O → Cytidine + Phosphate  (periplasm)

2. Adenylate kinase, EC 2.7.4.3
   AMP + ATP ⇌ 2 ADP  (cytosol)
   Genes: adk [WP_004970717_1]

3. Adentylate kinase (GTP), EC 2.7.4.4
   AMP + GTP ⇌ ADP + GDP  (cytosol)
   Genes: adk [WP_004970717_1]

4. Adenylate cyclase, EC 4.6.1.1
   ATP → CAMP + Diphosphate  (cytosol)
   Genes: WP_026438389.1

5. 3',5'-cyclic-nucleotide phosphodiesterase, EC 3.1.4.53
   CAMP + H2O → AMP + H+  (cytosol)
   Genes: cpdA [WP_004975727_1] or WP_004976279.1

6. ADPribose diphosphatase, EC 3.6.1.13
   ADPribose + H2O → AMP + 2 H+ + Alpha-D-Ribose 5-phosphate  (cytosol)
   Genes: WP_004975729.1 or J4G44_RS12225 [WP_026438436_1]

7. Adenine phosphoribosyltransferase, EC 2.4.2.8
   Adenine + 5-Phospho-alpha-D-ribose 1-diphosphate → AMP + Diphosphate  (cytosol)
   Genes: J4G44_RS06285 [WP_004972003_1]

8. Ap4A synthetase, EC 2.7.7
   2 ATP + H+ → P1,P4-Bis(5'-adenosyl) tetraphosphate + Diphosphate  (cytosol)

9. Ap4A hydrolase, EC 3.6.1.41
   P1,P4-Bis(5'-adenosyl) tetraphosphate + H2O → 2 ADP + 2 H+  (cytosol)
   Genes: WP_004972476.1

10. ATP amine hydrolysis (spontaneous), EC 3.5.4.18
   ATP + H+ + H2O → ITP + Ammonium  (cytosol)
   Genes: none (spontaneous)

11. Adentylate kinase (ITP)
   AMP + ITP ⇌ ADP + IDP  (cytosol)
   Genes: adk [WP_004970717_1]

12. Nucleoside-triphosphatase (ITP), EC 3.6.1.5
   H2O + ITP → H+ + IDP + Phosphate  (cytosol)
   Genes: WP_004976252.1

13. Nucleoside triphosphate pyrophosphorylase (itp), EC 3.6.1.8
   H2O + ITP → H+ + IMP + Diphosphate  (cytosol)
   Genes: rdgB [WP_004974822_1] or mazG [WP_004975111_1]

14. 5'-nucleotidase (IMP), EC 3.1.3.5
   H2O + IMP → Inosine + Phosphate  (cytosol)
   Genes: WP_004971640.1

15. Cytosine deaminase, EC 3.5.4.1
   Cytosine + H+ + H2O → Ammonium + Uracil  (cytosol)
   Genes: WP_004976782.1

16. Deoxyuridine phosphorylase, EC 2.4.2.4
   Deoxyuridine + Phosphate ⇌ 2-Deoxy-D-ribose 1-phosphate + Uracil  (cytosol)

17. Purine-nucleoside phosphorylase (Deoxyinosine), EC 2.4.2.4
   Deoxyinosine + Phosphate ⇌ 2-Deoxy-D-ribose 1-phosphate + Hypoxanthine  (cytosol)

18. Hypoxanthine phosphoribosyltransferase (Hypoxanthine), EC 2.4.2.8
   Hypoxanthine + 5-Phospho-alpha-D-ribose 1-diphosphate → IMP + Diphosphate  (cytosol)
   Genes: WP_004969787.1

19. Pyrimidine-nucleoside phosphorylase (uracil), EC 2.4.2.3
   Phosphate + Uridine ⇌ Alpha-D-Ribose 1-phosphate + Uracil  (cytosol)

20. Uracil phosphoribosyltransferase, EC 2.4.2.9
   5-Phospho-alpha-D-ribose 1-diphosphate + Uracil → Diphosphate + UMP  (cytosol)
   Genes: upp [WP_004975475_1]

21. 5'-nucleotidase (UMP), EC 3.1.3.5
   H2O + UMP → Phosphate + Uridine  (cytosol)
   Genes: WP_004971640.1

22. UMP kinase, EC 2.7.4.4
   ATP + UMP ⇌ ADP + UDP  (cytosol)
   Genes: pyrH [WP_004976712_1] or WP_004976777.1

23. Cytidylate kinase (CMP), EC 2.7.4.25
   ATP + CMP ⇌ ADP + CDP  (cytosol)
   Genes: WP_004976777.1

24. Nucleoside-diphosphate kinase (ATP:CDP), EC 2.7.4.6
   ATP + CDP ⇌ ADP + CTP  (cytosol)
   Genes: adk [WP_004970717_1] or ndk [WP_004975092_1]

25. Nucleoside-triphosphatase (CTP), EC 3.6.1.5
   CTP + H2O → CDP + H+ + Phosphate  (cytosol)
   Genes: WP_004976252.1

26. Ribonucleoside-diphosphate reductase (CDP), EC 1.17.4.1
   CDP + Reduced thioredoxin → DCDP + H2O + Oxidized thioredoxin  (cytosol)
   Genes: trxA [WP_004975164_1] or WP_004976231.1 or (WP_004972320.1 and WP_004972324.1)

27. Cytidylate kinase (dCMP), EC 2.7.4.25
   ATP + DCMP ⇌ ADP + DCDP  (cytosol)
   Genes: WP_004976777.1

28. Nucleoside-diphosphate kinase (ATP:dCDP), EC 2.7.4.6
   ATP + DCDP ⇌ ADP + DCTP  (cytosol)
   Genes: adk [WP_004970717_1] or ndk [WP_004975092_1]

29. DCTP deaminase, EC 3.5.4.13
   DCTP + H+ + H2O → DUTP + Ammonium  (cytosol)
   Genes: dcd [WP_004975507_1]

30. DUTP diphosphatase, EC 3.6.1.23
   DUTP + H2O → DUMP + H+ + Diphosphate  (cytosol)
   Genes: mazG [WP_004975111_1] or dut [WP_004975307_1]

31. 5'-nucleotidase (dUMP), EC 3.1.3.89
   DUMP + H2O → Deoxyuridine + Phosphate  (cytosol)
   Genes: WP_004971640.1

32. Deoxyuridine kinase (ATP:Deoxyuridine), EC 2.7.1.21
   ATP + Deoxyuridine → ADP + DUMP + H+  (cytosol)

33. Thymidylate synthase, EC 2.1.1.45
   DUMP + 5,10-Methylenetetrahydrofolate → 7,8-Dihydrofolate + DTMP  (cytosol)
   Genes: J4G44_RS10850 [WP_004972684_1] or thyA [WP_004974795_1]

34. DTMP kinase, EC 2.7.4.9
   ATP + DTMP ⇌ ADP + DTDP  (cytosol)
   Genes: WP_004971733.1

35. Nucleoside-diphosphate kinase (ATP:dTDP), EC 2.7.4.6
   ATP + DTDP ⇌ ADP + DTTP  (cytosol)
   Genes: adk [WP_004970717_1] or ndk [WP_004975092_1]

36. Nucleoside triphosphate pyrophosphorylase (dttp), EC 3.6.1.19
   DTTP + H2O → DTMP + H+ + Diphosphate  (cytosol)
   Genes: mazG [WP_004975111_1]

37. 5'-nucleotidase (dTMP), EC 3.1.3.89
   DTMP + H2O → Phosphate + Thymidine  (cytosol)
   Genes: WP_004971640.1

38. Uridylate kinase (dUMP), EC 2.7.4.9
   ATP + DUMP ⇌ ADP + DUDP  (cytosol)
   Genes: WP_004971733.1 or pyrH [WP_004976712_1]

39. Nucleoside-diphosphate kinase (ATP:dUDP), EC 2.7.4.6
   ATP + DUDP ⇌ ADP + DUTP  (cytosol)
   Genes: adk [WP_004970717_1] or ndk [WP_004975092_1]

40. Nucleoside triphosphate pyrophosphorylase (dctp), EC 3.6.1.65
   DCTP + H2O → DCMP + H+ + Diphosphate  (cytosol)
   Genes: J4G44_RS01055 [WP_004974664_1] or mazG [WP_004975111_1]

41. 5'-nucleotidase (dCMP), EC 3.1.3.89
   DCMP + H2O → Deoxycytidine + Phosphate  (cytosol)
   Genes: WP_004971640.1

42. Nucleoside triphosphate pyrophosphorylase (ctp), EC 3.6.1.8
   CTP + H2O → CMP + H+ + Diphosphate  (cytosol)
   Genes: J4G44_RS01055 [WP_004974664_1] or mazG [WP_004975111_1]

43. Diguanylate cyclase
   2 GTP → 2 Diphosphate + Cyclic diguanosine monophosphate  (cytosol)
   Genes: WP_004969507.1 or J4G44_RS02990 [WP_004970230_1] or WP_004970545.1 or WP_004971928.1 or WP_004972680.1 or WP_004972756.1 or WP_004973488.1 or J4G44_RS01930 [WP_004974232_1] or ompR [WP_004974415_1] or WP_004974883.1 or WP_004974949.1 or WP_026438411.1

44. GTP diphosphohydrolase, EC 3.6.1.5
   GTP + 2 H2O → GMP + 2 H+ + 2 Phosphate  (cytosol)
   Genes: J4G44_RS08190 [WP_004976725_1]

45. Guanylate kinase (GMP:ATP), EC 2.7.4.8
   ATP + GMP ⇌ ADP + GDP  (cytosol)
   Genes: gmk [WP_004974513_1]

46. 5'-nucleotidase (GMP), EC 3.1.3.5
   GMP + H2O → Guanosine + Phosphate  (cytosol)
   Genes: WP_004971640.1

47. Guanosine kinase, EC 2.7.1.73
   ATP + Guanosine → ADP + GMP + H+  (cytosol)

48. GTP amine hydrolysis (spontaneous)
   GTP + H+ + H2O → Ammonium + XTP  (cytosol)
   Genes: none (spontaneous)

49. Nucleoside triphosphate pyrophosphorylase (xtp), EC 3.6.1.66
   H2O + XTP → H+ + Diphosphate + Xanthosine 5'-phosphate  (cytosol)
   Genes: rdgB [WP_004974822_1]

50. 5'-nucleotidase (XMP), EC 3.1.3.5
   H2O + Xanthosine 5'-phosphate → Phosphate + Xanthosine  (cytosol)
   Genes: WP_004971640.1

51. Guanylate cyclase, EC 4.6.1.2
   GTP → 3',5'-Cyclic GMP + Diphosphate  (cytosol)
   Genes: WP_026438389.1

52. 3',5'-cyclic-nucleotide phosphodiesterase, EC 3.1.4.35
   3',5'-Cyclic GMP + H2O → GMP + H+  (cytosol)
   Genes: cpdA [WP_004975727_1]

53. Guanine deaminase, EC 3.5.4.3
   Guanine + H+ + H2O → Ammonium + Xanthine  (cytosol)
   Genes: WP_004969789.1

54. Xanthine phosphoribosyltransferase, EC 2.4.2.8
   5-Phospho-alpha-D-ribose 1-diphosphate + Xanthine → Diphosphate + Xanthosine 5'-phosphate  (cytosol)
   Genes: J4G44_RS04710 [WP_004976172_1]

55. Guanine phosphoribosyltransferase, EC 2.4.2.8
   Guanine + 5-Phospho-alpha-D-ribose 1-diphosphate → GMP + Diphosphate  (cytosol)
   Genes: WP_004969787.1 or J4G44_RS06285 [WP_004972003_1]

56. Linear diguanylate phosphodiesterase
   H2O + 5-Phosphoguanylyl(3->5)guanosine → 2 GMP + H+  (cytosol)

57. Nucleoside-diphosphate kinase (ATP:GDP), EC 2.7.4.6
   ATP + GDP ⇌ ADP + GTP  (cytosol)
   Genes: adk [WP_004970717_1] or ndk [WP_004975092_1]

58. Nucleoside-diphosphate kinase (ATP:UDP), EC 2.7.4.6
   ATP + UDP ⇌ ADP + UTP  (cytosol)
   Genes: adk [WP_004970717_1] or ndk [WP_004975092_1]

59. Nucleoside triphosphate pyrophosphorylase (utp), EC 3.6.1.8
   H2O + UTP → H+ + Diphosphate + UMP  (cytosol)
   Genes: mazG [WP_004975111_1]

60. Nicotinate-nucleotide adenylyltransferase, EC 2.7.7.18
   ATP + H+ + Nicotinate D-ribonucleotide ⇌ Deamino-NAD+ + Diphosphate  (cytosol)
   Genes: WP_004971774.1

61. 5'-nucleotidase (dIMP)
   DIMP + H2O → Deoxyinosine + Phosphate  (cytosol)
   Genes: WP_004971640.1

62. 5'-nucleotidase (CMP), EC 3.1.3.91
   CMP + H2O → Cytidine + Phosphate  (cytosol)
   Genes: WP_004971640.1

63. 5'-nucleotidase (AMP), EC 3.1.3.5
   AMP + H2O → Adenosine + Phosphate  (cytosol)
   Genes: WP_004971640.1

64. Adenosine deaminase, EC 3.5.4.4
   Adenosine + H+ + H2O → Inosine + Ammonium  (cytosol)
   Genes: WP_004971597.1

65. Adenosine kinase, EC 2.7.1.74
   Adenosine + ATP → ADP + AMP + H+  (cytosol)
   Genes: adk [WP_004970717_1] or J4G44_RS09175 [WP_004973415_1]

66. Nucleoside-triphosphatase (GTP), EC 3.6.5.6
   GTP + H2O → GDP + H+ + Phosphate  (cytosol)
   Genes: WP_004976252.1

67. Nucleoside triphosphate pyrophosphorylase (gtp), EC 3.6.1.8
   GTP + H2O → GMP + H+ + Diphosphate  (cytosol)
   Genes: WP_004972966.1 or mazG [WP_004975111_1]

68. Nucleoside triphosphate pyrophosphorylase (atp), EC 3.6.1.8
   ATP + H2O → AMP + H+ + Diphosphate  (cytosol)
   Genes: mazG [WP_004975111_1]

69. Ribonucleoside-diphosphate reductase (ADP), EC 1.17.4.1
   ADP + Reduced thioredoxin → DADP + H2O + Oxidized thioredoxin  (cytosol)
   Genes: trxA [WP_004975164_1] or WP_004976231.1 or (WP_004972320.1 and WP_004972324.1)

70. Deoxyadenylate kinase, EC 2.7.4.3
   ATP + DAMP ⇌ ADP + DADP  (cytosol)
   Genes: adk [WP_004970717_1] or J4G44_RS10805 [WP_004972751_1]

71. Nucleoside-diphosphate kinase (ATP:dADP), EC 2.7.4.6
   ATP + DADP ⇌ ADP + DATP  (cytosol)
   Genes: adk [WP_004970717_1] or ndk [WP_004975092_1]

72. Nucleoside triphosphate pyrophosphorylase (datp), EC 3.6.1.19
   DATP + H2O → DAMP + H+ + Diphosphate  (cytosol)
   Genes: mazG [WP_004975111_1]

73. 5'-nucleotidase (dAMP), EC 3.1.3.89
   DAMP + H2O → Deoxyadenosine + Phosphate  (cytosol)
   Genes: WP_004971640.1

74. Deoxyadenosine deaminase, EC 3.5.4.4
   Deoxyadenosine + H+ + H2O → Deoxyinosine + Ammonium  (cytosol)
   Genes: WP_004971597.1

75. Ribonucleoside-diphosphate reductase (GDP), EC 1.17.4.1
   GDP + Reduced thioredoxin → DGDP + H2O + Oxidized thioredoxin  (cytosol)
   Genes: trxA [WP_004975164_1] or WP_004976231.1 or (WP_004972320.1 and WP_004972324.1)

76. Deoxyguanylate kinase (dGMP:ATP), EC 2.7.4.8
   ATP + DGMP ⇌ ADP + DGDP  (cytosol)
   Genes: gmk [WP_004974513_1]

77. Nucleoside-diphosphate kinase (ATP:dGDP), EC 2.7.4.6
   ATP + DGDP ⇌ ADP + DGTP  (cytosol)
   Genes: adk [WP_004970717_1] or ndk [WP_004975092_1]

78. Nucleoside triphosphate pyrophosphorylase (dgtp), EC 3.6.1.19
   DGTP + H2O → DGMP + H+ + Diphosphate  (cytosol)
   Genes: WP_004972966.1 or mazG [WP_004975111_1]

79. 5'-nucleotidase (dGMP), EC 3.1.3.89
   DGMP + H2O → Deoxyguanosine + Phosphate  (cytosol)
   Genes: WP_004971640.1

80. Nucleoside triphosphate tripolyhydrolase, EC 3.1.5.1
   DGTP + H2O → Deoxyguanosine + Inorganic triphosphate  (cytosol)
   Genes: WP_004971782.1

81. Ribonucleoside-diphosphate reductase (UDP), EC 1.17.4.1
   Reduced thioredoxin + UDP → DUDP + H2O + Oxidized thioredoxin  (cytosol)
   Genes: trxA [WP_004975164_1] or WP_004976231.1 or (WP_004972320.1 and WP_004972324.1)